One subsystem of AGORA2 Burkholderia cenocepacia MC0 3, a genome-scale metabolic model of Burkholderia cenocepacia MC0 3, version 2.01: 11 reactions and 43 genes.

1. 1, 3-Diaminopropane:Oxygen Oxidoreductase (Deaminating)
   trimethylenediaminium + H2O + O2 → beta-Aminopropion aldehyde + Hydrogen peroxide + Ammonium  (cytosol)
   Genes: BCENMC03_RS21960

2. Beta-Aminopropion Aldehyde:NAD+ Oxidoreductase
   beta-Aminopropion aldehyde + H2O + NAD+ → beta-alanine + 2 H+ + NADH  (cytosol)
   Genes: BCENMC03_RS12295 or WP_012337267.1 or WP_012339402.1 or WP_012339775.1 or WP_012340017.1 or WP_011547360.1 or WP_012338512.1 or BLS50_RS23395 [WP_011694510.1] or WP_012328995.1 or WP_012339807.1 or BCENMC03_RS20615 or WP_011546996.1 or BCENMC03_RS31360 or BCENMC03_RS00775 or exaC [WP_012327625.1] or WP_012337478.1 or WP_012337077.1 or BCENMC03_RS28275 or WP_012339556.1 or WP_012338425.1 or WP_012336798.1 or BCENMC03_RS15640 or WP_012328584.1 or BCENMC03_RS34010

3. B-alanine-pyruvate aminotransferase, EC 2.6.1.18
   beta-alanine + Pyruvate ⇌ L-alanine + 3-oxopropanoate  (cytosol)
   Genes: BCENMC03_RS15260 or BCENMC03_RS16225 or BCENMC03_RS32890 or BCENMC03_RS11040

4. 2,2-iminodipropanoate:NAD+ oxidoreductase (L-alanine-forming)
   Alanopine + H2O + NAD+ ⇌ L-alanine + H+ + NADH + Pyruvate  (cytosol)
   Genes: WP_012327711.1

5. N-(D-1-carboxyethyl)-beta-alanine:NAD+ oxidoreductase(beta-alanine-forming)
   beta-Alanopine + H2O + NAD+ ⇌ beta-alanine + H+ + NADH + Pyruvate  (cytosol)
   Genes: BCENMC03_RS05305 or WP_012339862.1

6. N-Acetyl-beta-alanine amidohydrolase
   H2O + N-Acetyl-beta-alanine ⇌ Acetate + beta-alanine  (cytosol)
   Genes: BCENMC03_RS14365 or WP_006477759.1

7. 3-Hydroxyisobutyryl-Coenzyme A Hydrolase, EC 3.1.2.4
   3-hydroxypropanoyl-CoA(4-) + H2O → 3-hydroxypropionate + CoA + H+  (cytosol)
   Genes: BCENMC03_RS26695 or WP_012328408.1

8. Aminobutyraldehyde Dehydrogenase, EC 1.2.1.-, 1.2.1.19, 1.2.1.3
   4-Aminobutanal + H2O + NAD+ → 4-Aminobutanoate + 2 H+ + NADH  (cytosol)
   Genes: (BCENMC03_RS34010 or WP_012328584.1 or BCENMC03_RS15640 or WP_012336798.1 or WP_012338425.1 or BCENMC03_RS28275 or WP_012339556.1 or WP_012337077.1 or WP_012337478.1 or BCENMC03_RS00775 or exaC [WP_012327625.1] or BCENMC03_RS31360 or WP_011546996.1 or BCENMC03_RS20615 or WP_012328995.1 or WP_012339807.1 or WP_012338512.1 or BLS50_RS23395 [WP_011694510.1] or WP_011547360.1 or WP_012340017.1 or WP_012339775.1 or WP_012339402.1 or WP_012337267.1 or BCENMC03_RS12295) or (BCENMC03_RS18085 or asd [WP_012338485.1])

9. 4-Aminobutyraldehyde:nad[c]+ oxidoreductase, EC 1.2.1.3
   4-Aminobutanal + H2O + NADP+ ⇌ 4-Aminobutanoate + 2 H+ + NADPH  (cytosol)
   Genes: WP_012337478.1 or BCENMC03_RS28275 or WP_012339556.1 or WP_012337077.1 or WP_012336798.1 or WP_012338425.1 or BCENMC03_RS15640 or WP_012328584.1 or BCENMC03_RS34010 or WP_012337267.1 or BCENMC03_RS12295 or WP_012339775.1 or WP_012339402.1 or WP_012340017.1 or WP_012338512.1 or BLS50_RS23395 [WP_011694510.1] or WP_011547360.1 or WP_012328995.1 or WP_012339807.1 or BCENMC03_RS20615 or BCENMC03_RS31360 or WP_011546996.1 or BCENMC03_RS00775 or exaC [WP_012327625.1]

10. Aspartate 1-Decarboxylase, EC 4.1.1.11, 4.1.1.15
   L-aspartate + H+ → beta-alanine + CO2  (cytosol)
   Genes: 406425.4.2548.peg

11. beta-Alanyl-CoA cmmonia-lyase
   beta-Alanyl-CoA ⇌ H+ + Ammonium + acryloyl-CoA(4-)  (cytosol)
   Genes: BCENMC03_RS12355 or WP_012329004.1 or BCENMC03_RS31955 or BCENMC03_RS31940

Genes: BCENMC03_RS21960, WP_012327711.1, BCENMC03_RS26695, WP_012328408.1, BCENMC03_RS34010, WP_012328584.1, BCENMC03_RS15640, WP_012336798.1, WP_012338425.1, BCENMC03_RS28275, WP_012339556.1, WP_012337077.1, WP_012337478.1, BCENMC03_RS00775, exaC, BCENMC03_RS31360, WP_011546996.1, BCENMC03_RS20615, WP_012328995.1, WP_012339807.1, WP_012338512.1, BLS50_RS23395, WP_011547360.1, WP_012340017.1, WP_012339775.1, WP_012339402.1, WP_012337267.1, BCENMC03_RS12295, BCENMC03_RS18085, asd, BCENMC03_RS15260, BCENMC03_RS16225, BCENMC03_RS32890, BCENMC03_RS11040, 406425.4.2548.peg, BCENMC03_RS12355, WP_012329004.1, BCENMC03_RS31955, BCENMC03_RS31940, BCENMC03_RS05305, WP_012339862.1, BCENMC03_RS14365, WP_006477759.1

Subsystem: Beta-alanine metabolism